131111.13 (emmamglass/PATHGENN): Sphingolipid metabolism
Organism: Schaalia turicensis
3 reactions and 3 genes.
The model file names no subsystems; reactions are grouped by the subsystem or pathway that their identifiers have in BiGG, VMH, KEGG or MetaCyc, so a group may be only a fragment of its pathway.
Identifiers like alus:STSP2_02529 are KEGG genes, often of other species, which seem to stand in for this genome's matching genes.

reaction | equation | compartment | EC | gene rule | PMID
rxn15402_c: R06099 | LacCer + H2O <=> alpha-D-Galactose + Glucocerebroside | cytosol | 3.2.1.23 | alus:STSP2_02529 | -
rxn06798_c: Sulfatide sulfohydrolase | Sulfatide + H2O <=> Cerebroside + Sulfate + H+ | cytosol | 3.1.6.1, 3.1.6.8 | vir:X953_15095 | -
rxn15443_c: Acylneuraminyl hydrolase | 5-acetamido-3,5-dideoxy-D-glycero-beta-D-galacto-non-2-ulopyranosonate + Cerebroside <=> GM4 + H2O | cytosol | 3.2.1.18 | tpyo:X956_03635 | -

Genes: alus:STSP2_02529, vir:X953_15095, tpyo:X956_03635